# Teichoic acid biosynthesis - Catenibacterium mitsuokai
KEGG pathway cmit00552
Organism: Catenibacterium mitsuokai (Prokaryotes > Bacteria > other Bacillota > Catenibacterium)
Derived from the reference map by orthology, which does not show that the pathway is active here.
Class: Metabolism > Glycan biosynthesis and metabolism

Reactions:
di-trans,poly-cis-Undecaprenyl diphosphate => di-trans,poly-cis-Undecaprenyl phosphate. di-trans,poly-cis-Undecaprenyl diphosphate + H2O <=> di-trans,poly-cis-Undecaprenyl phosphate + Orthophosphate (R05627, EC 3.6.1.27). Catalysed by undecaprenyl-diphosphatase: NQ499_10730.
CDP-glycerol + 4-O-[(2R)-1-Glycerophospho]-N-acetyl-beta-D-mannosaminyl-(1->4)-N-acetyl-alpha-D-glucosaminyl-diphospho-ditrans,octacis-undecaprenol => PolyGroP-WTA. n CDP-glycerol + 4-O-[(2R)-1-Glycerophospho]-N-acetyl-beta-D-mannosaminyl-(1->4)-N-acetyl-alpha-D-glucosaminyl-diphospho-ditrans,octacis-undecaprenol <=> n CMP + PolyGroP-WTA (R12861, EC 2.7.8.12). Catalysed by CDP-glycerol glycerophosphotransferase: NQ499_09025.
CDP-ribitol + Und-PP-GlcNAc-ManNAc-GroP-RboP => PolyRboP-WTA. n CDP-ribitol + Und-PP-GlcNAc-ManNAc-GroP-RboP <=> n CMP + PolyRboP-WTA (R12865, EC 2.7.8.47). Catalysed by CDP-ribitol ribitolphosphotransferase / teichoic acid ribitol-phosphate polymerase: NQ499_09020.
(GlcNAc)1 (Gro)2 (ManNAc)1 (P)2 (PP-Und)1 + CDP-ribitol => (GlcNAc)1 (Gro)2 (ManNAc)1 (Rib-ol)1 (*)1 (P)3 (PP-Und)1. n CDP-ribitol + G13172 <=> n CMP + G13173 (R12869, EC 2.7.8.14). Catalysed by CDP-ribitol ribitolphosphotransferase / teichoic acid ribitol-phosphate polymerase: NQ499_09020.
